LPS lipid A biosynthesis in Streptomyces griseomycini

Class: Bacterial outer membrane biogenesis. Proteins placed by automatic annotation (unreviewed entries).

Member: UDP-N-acetylglucosamine diphosphorylase (EC 2.7.7.23); glucosamine-1-phosphate N-acetyltransferase (EC 2.3.1.157). Genes: glmU (FHS37_004149, A0A7W7M139)
  N-acetyl-alpha-D-glucosamine 1-phosphate + UTP + H(+) = UDP-N-acetyl-alpha-D-glucosamine + diphosphate [RHEA:13509]
  alpha-D-glucosamine 1-phosphate + acetyl-CoA = N-acetyl-alpha-D-glucosamine 1-phosphate + CoA + H(+) [RHEA:13725]
